A KEGG organism pathway
Organism: Acropora muricata (staghorn coral) (Eukaryotes > Animals > other Eumetazoa > Cnidarians)
Genes are placed on KEGG's reference pathway by orthology. The organism may not use every step.
Only part of this genome's gene assignments is listed here.

## Interactions and regulation (reference wiring, genes placed by orthology)
- 136916072 [CTNNB1] indirectly activates 136916072 [CTNNB1].
- 136916072 [CTNNB1] dissociates from 136914799 [CTNNA].
- 136914086 [GSK3B] inhibits 136916072 [CTNNB1] by phosphorylation.
- 136916072 [CTNNB1] binds 136914799 [CTNNA].
- 136914799 [CTNNA] binds 136909539 [ACTN1_4].
- 136914799 [CTNNA] activates 136911236 [NF2].
- 136920834 [USH1C]/136920911 [USH1G] binds 136919112 [MYO7A].
- 136890837 [FZD1_7] indirectly activates 136916072 [CTNNB1].
- 136920337 [RAC1] indirectly activates 136922790 [JNK].

## Genes
- 136916072: catenin beta 1 [K02105]
- 136890837: frizzled 1/7 [K02432]
- 136914086: glycogen synthase kinase 3 beta [K03083; EC 2.7.11.26]
- 136910869: mitogen-activated protein kinase 1/3 [K04371; EC 2.7.11.24]
- 136920337: Ras-related C3 botulinum toxin substrate 1 [K04392]
- 136922790: mitogen-activated protein kinase 8/9/10 (c-Jun N-terminal kinase) [K04440; EC 2.7.11.24]
- 136896057: p38 MAP kinase [K04441; EC 2.7.11.24]
- 136922024: vang-like [K04510]
- 136909159: dishevelled associated activator of morphogenesis [K04512]
- 136914799: catenin alpha [K05691]
- 136909539: actinin alpha 1/4 [K05699]
- 136929999: actin related protein 2/3 complex, subunit 4 [K05755]
- 136912563: actin related protein 2/3 complex, subunit 3 [K05756]
- 136919926: actin related protein 2/3 complex, subunit 1A/1B [K05757]
- 136904412: MAGUK p55 subfamily member 5 [K06091]
- 136928663: nicastrin [K06171]
- 136928255: gamma-secretase subunit APH-1 [K06172]
- 136913365: GTPase KRas [K07827]
- 136914109: Ras-related protein R-Ras2 [K07830]
- 136919112: myosin VIIa [K10359]
- 136911236: merlin [K16684]
- 136895796: actin-related protein 2 [K17260]
- 136890338: actin-related protein 3 [K18584]
- 136920834: harmonin [K21877]
- 136920911: Usher syndrome type-1G protein [K21878]
- 136927786: catenin delta-2 [K23491]
- 136929292: calcium and integrin-binding protein 2 [K23837]

This pathway is Cadherin signaling - Acropora muricata (staghorn coral).
KEGG pathway amua04519
